Organism: Oryza sativa Kitaake
Source: MapMan bin assignment (PLAZA 5.0)

Genes assigned to this bin (1):
- OsKitaake01g055000

MapMan bin: Cell wall organisation > cutin and suberin > export > cuticular lipid exporter (PEC1)
Identifier: 21.9.4.3
Parent bin: Cell wall organisation > cutin and suberin > export
